Pathway: Fatty acid degradation - Methanosphaerula palustris
KEGG pathway mpl00071
Organism: Methanosphaerula palustris (Prokaryotes > Archaea > Methanobacteriota > Methanosphaerula)
The steps and any description are KEGG's general ones. This genome's genes are matched to them by orthology.
Class: Metabolism > Lipid metabolism

Reactions
3-Oxohexanoyl-CoA <=> Butanoyl-CoA + Acetyl-CoA. Acetyl-CoA + Butanoyl-CoA <=> CoA + 3-Oxohexanoyl-CoA (R01177, EC 2.3.1.9). Catalysed by acetyl-CoA C-acetyltransferase: Mpal_2509.
Acetoacetyl-CoA <=> Acetyl-CoA. 2 Acetyl-CoA <=> CoA + Acetoacetyl-CoA (R00238, EC 2.3.1.9). Catalysed by acetyl-CoA C-acetyltransferase: Mpal_2509.
Hexadecanoic acid <=> Palmitoyl-CoA. ATP + Hexadecanoic acid + CoA <=> AMP + Palmitoyl-CoA + Diphosphate (R01280, EC 6.2.1.3). Catalysed by long-chain-fatty-acid---CoA ligase: Mpal_0265.

Modules complete in this genome
beta-Oxidation, acyl-CoA synthesis (M00086)
